A KEGG organism pathway
Organism: Octadecabacter antarcticus (Prokaryotes > Bacteria > Alphaproteobacteria > Octadecabacter)
Projected from a reference pathway through KEGG orthologs, so not all of it need apply to this organism.

## Reaction sequence 1
Step 1: Pyruvate => (S)-2-Acetolactate. (S)-2-Acetolactate + CO2 <=> 2 Pyruvate (R00226, EC 2.2.1.6). Catalysed by acetolactate synthase I/II/III large subunit: OAN307_c05470, ilvI (OAN307_c27770), ilvG (OAN307_63p00080); acetolactate synthase I/III small subunit: OAN307_c27780.
Step 2: (S)-2-Acetolactate <=> 3-Hydroxy-3-methyl-2-oxobutanoic acid (R05071, EC 1.1.1.86). Catalysed by ketol-acid reductoisomerase: ilvC (OAN307_c15520).
Step 3: 3-Hydroxy-3-methyl-2-oxobutanoic acid <=> (R)-2,3-Dihydroxy-3-methylbutanoate. (R)-2,3-Dihydroxy-3-methylbutanoate + NADP+ <=> 3-Hydroxy-3-methyl-2-oxobutanoic acid + NADPH + H+ (R04440, EC 1.1.1.86). Catalysed by ketol-acid reductoisomerase: ilvC.
- Alternative to steps 2-3: (S)-2-Acetolactate => (R)-2,3-Dihydroxy-3-methylbutanoate. (R)-2,3-Dihydroxy-3-methylbutanoate + NADP+ <=> (S)-2-Acetolactate + NADPH + H+ (R04439, EC 1.1.1.86). Catalysed by ketol-acid reductoisomerase: ilvC.
Step 4: (R)-2,3-Dihydroxy-3-methylbutanoate => 3-Methyl-2-oxobutanoic acid. (R)-2,3-Dihydroxy-3-methylbutanoate <=> 3-Methyl-2-oxobutanoic acid + H2O (R04441, EC 4.2.1.9). Catalysed by dihydroxy-acid dehydratase: ilvD3 (OAN307_c05000), ilvD1 (OAN307_c26530).
Step 5: 3-Methyl-2-oxobutanoic acid => L-Valine. L-Valine + 2-Oxoglutarate <=> 3-Methyl-2-oxobutanoic acid + L-Glutamate (R01214, EC 2.6.1.42). Catalysed by branched-chain amino acid aminotransferase: ilvE (OAN307_c45700).
Step 6: New starting compound: 2-Oxobutanoate => (S)-2-Aceto-2-hydroxybutanoate. Pyruvate + 2-Oxobutanoate <=> (S)-2-Aceto-2-hydroxybutanoate + CO2 (R08648, EC 2.2.1.6). Catalysed by acetolactate synthase I/II/III large subunit: OAN307_c05470, ilvI, ilvG; acetolactate synthase I/III small subunit: OAN307_c27780.
Step 7: (S)-2-Aceto-2-hydroxybutanoate <=> (R)-3-Hydroxy-3-methyl-2-oxopentanoate (R05069, EC 1.1.1.86). Catalysed by ketol-acid reductoisomerase: ilvC.
Step 8: (R)-3-Hydroxy-3-methyl-2-oxopentanoate <=> (R)-2,3-Dihydroxy-3-methylpentanoate. (R)-2,3-Dihydroxy-3-methylpentanoate + NADP+ <=> (R)-3-Hydroxy-3-methyl-2-oxopentanoate + NADPH + H+ (R05068, EC 1.1.1.86). Catalysed by ketol-acid reductoisomerase: ilvC.
Step 9: (R)-2,3-Dihydroxy-3-methylpentanoate => (S)-3-Methyl-2-oxopentanoic acid. (R)-2,3-Dihydroxy-3-methylpentanoate <=> (S)-3-Methyl-2-oxopentanoic acid + H2O (R05070, EC 4.2.1.9). Catalysed by dihydroxy-acid dehydratase: ilvD3, ilvD1.
Step 10: (S)-3-Methyl-2-oxopentanoic acid => L-Isoleucine. L-Isoleucine + 2-Oxoglutarate <=> (S)-3-Methyl-2-oxopentanoic acid + L-Glutamate (R02199, EC 2.6.1.42). Catalysed by branched-chain amino acid aminotransferase: ilvE.

## Reaction sequence 2
Step 1: 3-Methyl-2-oxobutanoic acid + Acetyl-CoA => alpha-Isopropylmalate. alpha-Isopropylmalate + CoA <=> Acetyl-CoA + 3-Methyl-2-oxobutanoic acid + H2O (R01213, EC 2.3.3.13). Catalysed by 2-isopropylmalate synthase: leuA (OAN307_c08190), OAN307_c22610.
Step 2: alpha-Isopropylmalate <=> (2R,3S)-3-Isopropylmalate. alpha-Isopropylmalate <=> 2-Isopropylmaleate + H2O (R03968, EC 4.2.1.33). Catalysed by 3-isopropylmalate/(R)-2-methylmalate dehydratase large subunit: leuC2 (OAN307_c04460), leuC3 (OAN307_c36080), leuC1 (OAN307_c32140); 3-isopropylmalate/(R)-2-methylmalate dehydratase small subunit: leuD2 (OAN307_c04470), leuD1 (OAN307_c36070), leuD3 (OAN307_c32130). Then: (2R,3S)-3-Isopropylmalate <=> 2-Isopropylmaleate + H2O (R04001, EC 4.2.1.33). Catalysed by 3-isopropylmalate/(R)-2-methylmalate dehydratase large subunit: leuC2, leuC3, leuC1; 3-isopropylmalate/(R)-2-methylmalate dehydratase small subunit: leuD2, leuD1, leuD3.
Step 3: (2R,3S)-3-Isopropylmalate => 4-Methyl-2-oxopentanoate. (2R,3S)-3-Isopropylmalate + NAD+ <=> (2S)-2-Isopropyl-3-oxosuccinate + NADH + H+ (R04426, EC 1.1.1.85). Catalysed by 3-isopropylmalate dehydrogenase: leuB (OAN307_c04520). Then: 4-Methyl-2-oxopentanoate + CO2 <=> (2S)-2-Isopropyl-3-oxosuccinate (R01652). Non-enzymatic.

## Reaction sequence 3 (genes listed for only part of it)
Step 1: Pyruvate => (R)-2-Methylmalate. Reaction R07399. No gene is listed for this step.
Step 2: (R)-2-Methylmalate => 2-Methylmaleate. (R)-2-Methylmalate <=> 2-Methylmaleate + H2O (R03896, EC 4.2.1.35). Catalysed by 3-isopropylmalate/(R)-2-methylmalate dehydratase large subunit: leuC2, leuC3, leuC1; 3-isopropylmalate/(R)-2-methylmalate dehydratase small subunit: leuD2, leuD1, leuD3.
Step 3: 2-Methylmaleate => D-erythro-3-Methylmalate. 2-Methylmaleate + H2O <=> D-erythro-3-Methylmalate (R03898, EC 4.2.1.35). Catalysed by 3-isopropylmalate/(R)-2-methylmalate dehydratase large subunit: leuC2, leuC3, leuC1; 3-isopropylmalate/(R)-2-methylmalate dehydratase small subunit: leuD2, leuD1, leuD3.
Step 4: D-erythro-3-Methylmalate => 2-Oxobutanoate. 2-Oxobutanoate + CO2 + NADH + H+ <=> D-erythro-3-Methylmalate + NAD+ (R00994, EC 1.1.1.85). Catalysed by 3-isopropylmalate dehydrogenase: leuB.

## Further reactions
- L-Threonine => 2-Oxobutanoate. L-Threonine <=> 2-Oxobutanoate + Ammonia (R00996, EC 4.3.1.19). Catalysed by threonine dehydratase: OAN307_c04270, OAN307_c39820, OAN307_c43990.
- L-Leucine <=> 4-Methyl-2-oxopentanoate. L-Leucine + 2-Oxoglutarate <=> 4-Methyl-2-oxopentanoate + L-Glutamate (R01090, EC 2.6.1.42). Catalysed by branched-chain amino acid aminotransferase: ilvE.

Name of this pathway: Valine, leucine and isoleucine biosynthesis - Octadecabacter antarcticus
KEGG pathway oat00290
Class: Metabolism > Amino acid metabolism

## Modules complete in this genome
- Valine/isoleucine biosynthesis, pyruvate => valine / 2-oxobutanoate => isoleucine (M00019)
- Isoleucine biosynthesis, threonine => 2-oxobutanoate => isoleucine (M00570)
- Leucine biosynthesis, 2-oxoisovalerate => 2-oxoisocaproate (M00432)
